Prephenate biosynthesis in Penicillium steckii

Class: Metabolic intermediate biosynthesis. Proteins placed by automatic annotation (unreviewed entries).

Sub-pathway: prephenate from chorismate
Step 1 of 1: chorismate mutase (EC 5.4.99.5). Genes: PENSTE_c004G04621 (A0A1V6TLW3)
  chorismate = prephenate [RHEA:13897]
